# Carbapenem biosynthesis - Cedecea neteri SSMD04
KEGG pathway cnt00332
Organism: Cedecea neteri SSMD04 (Prokaryotes > Bacteria > Enterobacteria > Cedecea)
The steps and any description are KEGG's general ones. This genome's genes are matched to them by orthology.
Class: Metabolism > Biosynthesis of other secondary metabolites

Carbapenems are broad-spectrum beta-lactam antibiotics, which are often considered as the antibiotics of last resort. A naturally occurring carbapenem, thienamycin, was first discovered in Streptomyces cattleya. This diagram shows how a simple carbapenem, carbapenem-3-carboxylate, is synthesized from malonyl-CoA and pyrroline-5-carboxylate. For structurally complex carbapenems, such as thienamycin, olivanic acid, epi-thienamycin and carbapenems of the OA-6129 group, uncertainty remains about the mechanism and timing for the inversion of the C-5 carbapenam bridgehead, the desaturation of the C-2/C-3 bond and the attachment of the C-2 and C-6 side chains.

Reactions:
L-Glutamate => L-Glutamyl 5-phosphate. ATP + L-Glutamate <=> ADP + L-Glutamyl 5-phosphate (R00239, EC 2.7.2.11). Catalysed by glutamate 5-kinase: JT31_08085.
L-Glutamyl 5-phosphate => L-Glutamate 5-semialdehyde. L-Glutamate 5-semialdehyde + Orthophosphate + NADP+ <=> L-Glutamyl 5-phosphate + NADPH + H+ (R03313, EC 1.2.1.41). Catalysed by glutamate-5-semialdehyde dehydrogenase: JT31_08080.
